Methylglyoxal degradation in Dyella marensis

Class: Secondary metabolite metabolism. Proteins placed by automatic annotation (unreviewed entries).

Sub-pathway: (R)-lactate from methylglyoxal
Step 2 of 2: hydroxyacylglutathione hydrolase (EC 3.1.2.6). Genes: gloB (SAMN02799615_02433, A0A1I2FWR1)
  an S-(2-hydroxyacyl)glutathione + H2O = a 2-hydroxy carboxylate + glutathione + H(+) [RHEA:21864]
